Glycine biosynthesis in Acidiphilium rubrum

Class: Amino-acid biosynthesis. Proteins placed by automatic annotation (unreviewed entries).

Sub-pathway: glycine from L-serine
Step 1 of 1: glycine hydroxymethyltransferase (EC 2.1.2.1). Genes: glyA (SAMN05421828_104177, A0A8G2CJ47)
  (6R)-5,10-methylene-5,6,7,8-tetrahydrofolate + glycine + H2O = (6S)-5,6,7,8-tetrahydrofolate + L-serine [RHEA:15481]
